L-threonine biosynthesis in Saccharopolyspora rhizosphaerae

Class: Amino-acid biosynthesis. Proteins placed by automatic annotation (unreviewed entries).

Sub-pathway: L-threonine from L-aspartate
Step 1 of 5: aspartate kinase (EC 2.7.2.4). Genes: EIL87_17630 (A0A426JPG6)
  L-aspartate + ATP = 4-phospho-L-aspartate + ADP [RHEA:23776]
Step 2 of 5: aspartate-semialdehyde dehydrogenase (EC 1.2.1.11). Genes: asd (EIL87_17625, A0A3R8P2N4)
  L-aspartate 4-semialdehyde + phosphate + NADP(+) = 4-phospho-L-aspartate + NADPH + H(+) [RHEA:24284]
Step 3 of 5: homoserine dehydrogenase (EC 1.1.1.3). Genes: EIL87_23350 (A0A426JHG7)
  L-homoserine + NAD(+) = L-aspartate 4-semialdehyde + NADH + H(+) [RHEA:15757]
  L-homoserine + NADP(+) = L-aspartate 4-semialdehyde + NADPH + H(+) [RHEA:15761]
Step 3 of 5: homoserine dehydrogenase (EC 1.1.1.3). Genes: EIL87_07400 (A0A426JY59)
  L-homoserine + NADP(+) = L-aspartate 4-semialdehyde + NADPH + H(+) [RHEA:15761]
Step 4 of 5: homoserine kinase (EC 2.7.1.39). Genes: thrB (EIL87_23340, A0A426JJ98)
  L-homoserine + ATP = O-phospho-L-homoserine + ADP + H(+) [RHEA:13985]
Step 5 of 5: threonine synthase (EC 4.2.3.1). Genes: EIL87_26580 (A0A3R8V9W4), EIL87_23345 (A0A426JJC2)
  O-phospho-L-homoserine + H2O = L-threonine + phosphate [RHEA:10840]
